Fatty acid elongation in Candidatus Methanoplasma termitum
Subsystem of KBase model GCF_000800805.1, a genome-scale metabolic model of Candidatus Methanoplasma termitum. It holds 6 reactions and 2 genes.
The model file names no subsystems; reactions are grouped by the subsystem or pathway that their identifiers have in BiGG, VMH, KEGG or MetaCyc, so a group may be only a fragment of its pathway.

- Acetyl-CoA + Hexanoyl-CoA ⇌ CoA + 3-Oxooctanoyl-CoA in the cytosol. Hexanoyl-CoA:acetyl-CoA C-acyltransferase (EC 2.3.1.16), encoded by Mpt1_RS07200 and Mpt1_RS01415. KEGG R04747.
- Acetyl-CoA + Octanoyl-CoA ⇌ CoA + 3-Oxodecanoyl-CoA in the cytosol. Octanoyl-CoA:acetyl-CoA C-acyltransferase (EC 2.3.1.16), encoded by Mpt1_RS07200 and Mpt1_RS01415. KEGG R03778.
- Acetyl-CoA + Myristoyl-CoA ⇌ CoA + 3-Oxopalmitoyl-CoA in the cytosol. myristoyl-CoA:acetylCoA C-myristoyltransferase (EC 2.3.1.155, 2.3.1.16), encoded by Mpt1_RS07200 and Mpt1_RS01415. KEGG R03991.
- Acetyl-CoA + Decanoyl-CoA ⇌ CoA + 3-Oxododecanoyl-CoA in the cytosol. Decanoyl-CoA:acetyl-CoA C-acyltransferase (EC 2.3.1.16), encoded by Mpt1_RS07200 and Mpt1_RS01415. KEGG R04742.
- Acetyl-CoA + Butyryl-CoA ⇌ CoA + 3-Oxohexanoyl-CoA in the cytosol. butanoyl-CoA:acetyl-CoA C-butanoyltransferase (EC 2.3.1.16, 2.3.1.9), encoded by (Mpt1_RS07200 and Mpt1_RS01415) or Mpt1_RS07200. KEGG R01177.
- Acetyl-CoA + Lauroyl-CoA ⇌ CoA + 3-Oxotetradecanoyl-CoA in the cytosol. Lauroyl-CoA:acetyl-CoA C-acyltransferase (EC 2.3.1.16), encoded by Mpt1_RS07200 and Mpt1_RS01415. KEGG R03858.

Genes: Mpt1_RS07200, Mpt1_RS01415